Organism: Chryseobacterium piperi. Proteins placed by automatic annotation (unreviewed entries).

Sub-pathway: (S)-3-hydroxy-3-methylglutaryl-CoA from (R)-mevalonate
Step 1 of 1: hydroxymethylglutaryl-CoA reductase (EC 1.1.1.88). Genes: IQ37_08315 (A0A086BJ58)
  (R)-mevalonate + 2 NAD(+) + CoA = (3S)-3-hydroxy-3-methylglutaryl-CoA + 2 NADH + 2 H(+) [RHEA:14833]

Pathway: (R)-mevalonate degradation (metabolic intermediate metabolism) in Chryseobacterium piperi.
